Arginine and proline metabolism in unclassified Oscillospiraceae (metagenomic species pangenome msp_0902)
Subsystem of Gut microbiome atlas model msp_0902, a genome-scale metabolic model of unclassified Oscillospiraceae (metagenomic species pangenome msp_0902). It holds 18 reactions.
The model file names no subsystems; reactions are grouped by the subsystem or pathway that their identifiers have in BiGG, VMH, KEGG or MetaCyc, so a group may be only a fragment of its pathway.

1. N2-Acetyl-L-ornithine amidohydrolase (rxn00469), EC 3.5.1.14, 3.5.1.16
   H2O + N-Acetylornithine -> Acetate + Ornithine  (cytosol)

2. L-Ornithine carboxy-lyase (rxn00470), EC 4.1.1.17
   Ornithine + H+ -> CO2 + Putrescine  (cytosol)

3. putrescine:2-oxoglutarate aminotransferase (rxn00856), EC 2.6.1.29, 2.6.1.82
   2-Oxoglutarate + Putrescine <-> L-Glutamate + 4-Aminobutanal  (cytosol)

4. ATP:L-glutamate 5-phosphotransferase (rxn00179), EC 2.7.2.11
   ATP + L-Glutamate + H+ <-> ADP + L-Glutamyl 5-phosphate  (cytosol)

5. L-Glutamate-5-semialdehyde:NADP+ 5-oxidoreductase (phosphorylationg) (rxn02373), EC 1.2.1.41
   NADP + Phosphate + L-Glutamate5-semialdehyde <-> NADPH + L-Glutamyl 5-phosphate  (cytosol)

6. Acetyl-CoA:L-glutamate N-acetyltransferase (rxn00192), EC 2.3.1.1
   Acetyl-CoA + L-Glutamate -> CoA + H+ + N-Acetyl-L-glutamate  (cytosol)

7. ATP:N-acetyl-L-glutamate 5-phosphotransferase (rxn01917), EC 2.7.2.8
   ATP + H+ + N-Acetyl-L-glutamate <-> ADP + n-acetylglutamyl-phosphate  (cytosol)

8. N-Acetyl-L-glutamate-5-semialdehyde:NADP+ 5-oxidoreductase (rxn02465), EC 1.2.1.38
   NADP + Phosphate + 2-Acetamido-5-oxopentanoate <-> NADPH + n-acetylglutamyl-phosphate  (cytosol)

9. N2-Acetyl-L-ornithine:2-oxoglutarate aminotransferase (rxn01637), EC 2.6.1.11
   2-Oxoglutarate + N-Acetylornithine <-> L-Glutamate + 2-Acetamido-5-oxopentanoate  (cytosol)

10. 4-aminobutanal:NAD+ 1-oxidoreductase (rxn01851), EC 1.2.1.19, 1.2.1.3
   H2O + NAD + 4-Aminobutanal -> NADH + 2 H+ + GABA  (cytosol)

11. L-Arginine:glycine amidinotransferase (rxn01461), EC 2.1.4.1
   L-Arginine + GABA <-> Ornithine + 4-Guanidinobutanoate  (cytosol)

12. L-Ornithine ammonia-lyase(cyclizing) (rxn00471), EC 4.3.1.12
   Ornithine -> NH3 + H+ + L-Proline  (cytosol)

13. L-Proline:NAD+ 5-oxidoreductase (rxn00929), EC 1.5.1.2
   NAD + L-Proline <-> NADH + H+ + 1-Pyrroline-5-carboxylate  (cytosol)

14. L-Proline:NADP+ 5-oxidoreductase (rxn00931), EC 1.5.1.2
   NADP + L-Proline <-> NADPH + H+ + 1-Pyrroline-5-carboxylate  (cytosol)

15. Carbamoyl-phosphate:L-ornithine carbamoyltransferase (rxn01019), EC 2.1.3.3
   Ornithine + Carbamoylphosphate -> Phosphate + 2 H+ + Citrulline  (cytosol)

16. trans-4-Hydroxy-L-proline:NAD+ 5-oxidoreductase (rxn02356), EC 1.5.1.2, 1.5.1.12
   NAD + trans-4-Hydroxy-L-proline <-> NADH + H+ + 3-Hydroxy-L-1-pyrroline-5-carboxylate  (cytosol)

17. trans-4-Hydroxy-L-proline:NADP+ 5-oxidoreductase (rxn02358), EC 1.5.1.2, 1.5.1.12
   NADP + trans-4-Hydroxy-L-proline <-> NADPH + H+ + 3-Hydroxy-L-1-pyrroline-5-carboxylate  (cytosol)

18. carbamoyl-phosphate:N2-acetyl-L-ornithine carbamoyltransferase (rxn05012), EC 2.1.3.9
   Carbamoylphosphate + N-Acetylornithine -> Phosphate + 2 H+ + N-Acetyl-L-citrulline  (cytosol)